Organism: Myotis brandtii. Proteins placed by automatic annotation (unreviewed entries).

Member: prostaglandin-E synthase (EC 5.3.99.3). Genes: D623_10002674 (S7PKK5)
  prostaglandin H2 = prostaglandin E2 [RHEA:12893]
Member: prostaglandin-E synthase (EC 5.3.99.3). Genes: D623_10025025 (S7Q8F6)
  prostaglandin H2 = prostaglandin E2 [RHEA:12893]
  prostaglandin H2 = (12S)-hydroxy-(5Z,8E,10E)-heptadecatrienoate + malonaldehyde [RHEA:48644]
Member: prostaglandin-endoperoxide synthase (EC 1.14.99.1). Genes: D623_10007706 (S7PLU6)
  (9Z,12Z)-octadecadienoate + AH2 + O2 = (9R)-hydroxy-(10E,12Z)-octadecadienoate + A + H2O [RHEA:75447]
  (9Z,12Z)-octadecadienoate + AH2 + O2 = (13S)-hydroxy-(9Z,11E)-octadecadienoate + A + H2O [RHEA:75451]
  (9Z,12Z)-octadecadienoate + AH2 + O2 = (13R)-hydroxy-(9Z,11E)-octadecadienoate + A + H2O [RHEA:75455]
  (9Z,12Z)-octadecadienoate + AH2 + O2 = (9S)-hydroxy-(10E,12Z)-octadecadienoate + A + H2O [RHEA:75459]
  (5Z,8Z,11Z,14Z)-eicosatetraenoate + AH2 + 2 O2 = prostaglandin H2 + A + H2O [RHEA:23728]
  (5Z,8Z,11Z,14Z)-eicosatetraenoate + 2 O2 = prostaglandin G2 [RHEA:42596]
  prostaglandin G2 + AH2 = prostaglandin H2 + A + H2O [RHEA:42600]
  2-(5Z,8Z,11Z,14Z)-eicosatetraenoyl-sn-glycero-3-phosphocholine + AH2 + O2 = 2-[(15R)-hydroxy-(5Z,8Z,11Z,13E)-eicosatetraenoyl]-sn-glycero-3-phosphocholine + A + H2O [RHEA:53680]
  (4Z,7Z,10Z,13Z,16Z,19Z)-docosahexaenoate + AH2 + O2 = 17R-hydroxy-(4Z,7Z,10Z,13Z,15E,19Z)-docosahexaenoate + A + H2O [RHEA:48816]
  (5Z,8Z,11Z,14Z,17Z)-eicosapentaenoate + AH2 + O2 = (15R)-hydroxy-(5Z,8Z,11Z,13E,17Z)-eicosapentaenoate + A + H2O [RHEA:48840]
  prostaglandin G1 + AH2 = prostaglandin H1 + A + H2O [RHEA:50432]
  (5Z,8Z,11Z,14Z)-eicosatetraenoate + O2 = 11R-hydroperoxy-(5Z,8Z,12E,14Z)-eicosatetraenoate [RHEA:42280]
  prostaglandin G3 + AH2 = prostaglandin H3 + A + H2O [RHEA:50448]
  2-(5Z,8Z,11Z,14Z)-eicosatetraenoyl-sn-glycero-3-phosphocholine + AH2 + O2 = 2-[(15S)-hydroxy-(5Z,8Z,11Z,13E)-eicosatetraenoyl]-sn-glycero-3-phosphocholine + A + H2O [RHEA:53684]
  (5S)-hydroxy-(6E,8Z,11Z,14Z)-eicosatetraenoate + AH2 + O2 = (5S,15R)-dihydroxy-(6E,8Z,11Z,13E)-eicosatetraenoate + A + H2O [RHEA:48812]
  (5Z,8Z,11Z,14Z)-eicosatetraenoate + AH2 + O2 = (11R)-hydroxy-(5Z,8Z,12E,14Z)-eicosatetraenoate + A + H2O [RHEA:50852]
  (5S)-hydroxy-(6E,8Z,11Z,14Z)-eicosatetraenoate + AH2 + O2 = (5S,15S)-dihydroxy-(6E,8Z,11Z,13E)-eicosatetraenoate + A + H2O [RHEA:48808]
  (5Z,8Z,11Z,14Z)-eicosatetraenoate + O2 = (15R)-hydroperoxy-(5Z,8Z,11Z,13E)-eicosatetraenoate [RHEA:42284]
  (5Z,8Z,11Z,14Z,17Z)-eicosapentaenoate + 2 O2 = prostaglandin G3 [RHEA:50444]
  (5Z,8Z,11Z,14Z)-eicosatetraenoate + AH2 + O2 = (15R)-hydroxy-(5Z,8Z,11Z,13E)-eicosatetraenoate + A + H2O [RHEA:50856]
  2-(5Z,8Z,11Z,14Z)-eicosatetraenoyl-sn-glycero-3-phosphocholine + 2 O2 = 2-(prostaglandin G2)-sn-glycero-3-phosphocholine [RHEA:54212]
  (15S)-hydroperoxy-(5Z,8Z,11Z,13E)-eicosatetraenoate + AH2 = (15S)-hydroxy-(5Z,8Z,11Z,13E)-eicosatetraenoate + A + H2O [RHEA:48856]
  (5Z,8Z,11Z,14Z,17Z)-eicosapentaenoate + AH2 + O2 = (11R)-hydroxy-(5Z,8Z,12E,14Z,17Z)-eicosapentaenoate + A + H2O [RHEA:50848]
  2-(5Z,8Z,11Z,14Z)-eicosatetraenoyl-sn-glycero-3-phosphoethanolamine + 2 O2 = 2-(prostaglandin G2)-sn-glycero-3-phosphoethanolamine [RHEA:54204]
  2-(5Z,8Z,11Z,14Z-eicosatetraenoyl)-glycerol + 2 O2 = 2-glyceryl-prostaglandin G2 [RHEA:45288]
  (4Z,7Z,10Z,13Z,16Z,19Z)-docosahexaenoate + AH2 + O2 = 13-hydroxy-(4Z,7Z,10Z,14E,16Z,19Z)-docosahexaenoate + A + H2O [RHEA:48820]
  (5Z,8Z,11Z,14Z,17Z)-eicosapentaenoate + AH2 + O2 = (18R)-hydroxy-(5Z,8Z,11Z,14Z,16E)-eicosapentaenoate + A + H2O [RHEA:48836]
  (7Z,10Z,13Z,16Z,19Z)-docosapentaenoate + AH2 + O2 = 13R-hydroxy-(7Z,10Z,14E,16Z,19Z)-docosapentaenoate + A + H2O [RHEA:48852]
  2-glyceryl-prostaglandin G2 + AH2 = 2-glyceryl-prostaglandin H2 + A + H2O [RHEA:45292]
  (5Z,8Z,11Z,14Z,17Z)-eicosapentaenoate + AH2 + O2 = (18S)-hydroxy-(5Z,8Z,11Z,14Z,16E)-eicosapentaenoate + A + H2O [RHEA:50200]
  (5S)-hydroxy-(6E,8Z,11Z,14Z)-eicosatetraenoate + AH2 + O2 = (5S,11R)-dihydroxy-(6E,8Z,12E,14Z)-eicosatetraenoate + A + H2O [RHEA:48804]
  (5Z,8Z,11Z,14Z,17Z)-eicosapentaenoate + AH2 + O2 = (15S)-hydroxy-(5Z,8Z,11Z,13E,17Z)-eicosapentaenoate + A + H2O [RHEA:50196]
  2-(5Z,8Z,11Z,14Z)-eicosatetraenoyl-sn-glycero-3-phosphocholine + AH2 + O2 = 2-[(11R)-hydroxy-(5Z,8Z,12E,14Z)-eicosatetraenoyl]-sn-glycero-3-phosphocholine + A + H2O [RHEA:53676]
  2-(prostaglandin G2)-sn-glycero-3-phosphoethanolamine + AH2 = 2-(prostaglandin H2)-sn-glycero-3-phosphoethanolamine + A + H2O [RHEA:54208]
  2-(prostaglandin G2)-sn-glycero-3-phosphocholine + AH2 = 2-(prostaglandin H2)-sn-glycero-3-phosphocholine + A + H2O [RHEA:54216]
  (9Z,12Z)-octadecadienoate + AH2 + O2 = 9-hydroxy-(10E,12Z)-octadecadienoate + A + H2O [RHEA:50864]
  (8Z,11Z,14Z)-eicosatrienoate + 2 O2 = prostaglandin G1 [RHEA:50424]
  (9Z,12Z)-octadecadienoate + AH2 + O2 = 13-hydroxy-(9Z,11E)-octadecadienoate + A + H2O [RHEA:50860]
Member: prostaglandin-endoperoxide synthase (EC 1.14.99.1). Genes: D623_10016973 (S7NEU4)
  (9Z,12Z)-octadecadienoate + AH2 + O2 = (9S)-hydroxy-(10E,12Z)-octadecadienoate + A + H2O [RHEA:75459]
  (9Z,12Z)-octadecadienoate + AH2 + O2 = (9R)-hydroxy-(10E,12Z)-octadecadienoate + A + H2O [RHEA:75447]
  (9Z,12Z)-octadecadienoate + AH2 + O2 = (13S)-hydroxy-(9Z,11E)-octadecadienoate + A + H2O [RHEA:75451]
  (9Z,12Z)-octadecadienoate + AH2 + O2 = (13R)-hydroxy-(9Z,11E)-octadecadienoate + A + H2O [RHEA:75455]
  (5Z,8Z,11Z,14Z)-eicosatetraenoate + AH2 + 2 O2 = prostaglandin H2 + A + H2O [RHEA:23728]
  (5Z,8Z,11Z,14Z)-eicosatetraenoate + 2 O2 = prostaglandin G2 [RHEA:42596]
  prostaglandin G2 + AH2 = prostaglandin H2 + A + H2O [RHEA:42600]

Pathway: prostaglandin biosynthesis (lipid metabolism) in Myotis brandtii.
